Tetrahydrofolate interconversion in Phytophthora rubi

Class: One-carbon metabolism. Proteins placed by automatic annotation (unreviewed entries).

Member: glycine hydroxymethyltransferase (EC 2.1.2.1). Genes: PR003_g5814 (A0A6A3N8J1), PR003_g20073 (A0A6A4DTP4)
  (6R)-5,10-methylene-5,6,7,8-tetrahydrofolate + glycine + H2O = (6S)-5,6,7,8-tetrahydrofolate + L-serine [RHEA:15481]
Other members. Genes: PR003_g16066 (A0A6A3L1T9), PR003_g17101 (A0A6A4EB19), PR003_g17171 (A0A6A4EEG9)
